Terpenoid backbone biosynthesis in Drosophila persimilis
Subsystem of Path2Models BMID000000141359, a genome-scale metabolic model of Drosophila persimilis. It holds 15 reactions and 18 genes.
The model assigns no subsystems; reactions are grouped by the KEGG pathway of their KEGG reaction, so a group may be only a fragment of its pathway. Arrows are two-way because the pipeline did not curate directions.

- H(+) + CoA + (3S)-3-hydroxy-3-methylglutaryl-CoA(5-) ⇌ acetoacetyl-CoA(4-) + H2O + acetyl-CoA(4-) in the intracellular. acetyl-CoA:acetoacetyl-CoA C-acetyltransferase (thioester-hydrolysing, carboxymethyl-forming) (EC 2.3.3.10, 4.1.3.5), encoded by LOC6590096 [Dper_GL10732].
- CoA + acetoacetyl-CoA(4-) ⇌ 2 acetyl-CoA(4-) in the intracellular. Acetyl-CoA:acetyl-CoA C-acetyltransferase (EC 2.3.1.16, 2.3.1.9), encoded by Acat1 [Dper_GL14584] or Acat2 [Dper_GL16175].
- 2 H(+) + (3S)-3-hydroxy-3-methylglutaryl-CoA(5-) + 2 NADPH ⇌ CoA + (R)-mevalonate + 2 NADP(+) in the intracellular. (R)-Mevalonate:NADP+ oxidoreductase (CoA acylating) (EC 1.1.1.34), encoded by Hmgcr [Dper_GL23258].
- H(+) + (R)-5-phosphonatomevalonate(3-) + ADP ⇌ ATP + (R)-mevalonate in the intracellular. ATP:(R)-mevalonate 5-phosphotransferase (EC 2.7.1.36), encoded by LOC6590390 [Dper_GL11191].
- Dimethylallyl diphosphate ⇌ Isopentenyl diphosphate in the intracellular. Isopentenyl-diphosphate delta3-delta2-isomerase (EC 5.3.3.2), encoded by Idi [Dper_GL27329].
- H(+) + CO(2) + ADP + Isopentenyl diphosphate + phosphate ⇌ ATP + (R)-Mevalonate-5-diphosphate in the intracellular. ATP:(R)-5-diphosphomevalonate carboxy-lyase (adding ATP; isopentenyl-diphosphate-forming) (EC 4.1.1.33), encoded by Mvd [Dper_GL14496].
- (R)-Mevalonate-5-diphosphate + ADP ⇌ H(+) + ATP + (R)-5-phosphonatomevalonate(3-) in the intracellular. ATP:(R)-5-phosphomevalonate phosphotransferase (EC 2.7.4.2), encoded by LOC6593985 [Dper_GL25642].
- Dimethylallyl diphosphate + Isopentenyl diphosphate ⇌ Geranyl diphosphate + diphosphate(3-) in the intracellular. GPPSYN-RXN (EC 2.5.1.1, 2.5.1.10, 2.5.1.29), encoded by Fpps [Dper_GL17346] or qm [Dper_GL21354].
- Geranyl diphosphate + Isopentenyl diphosphate ⇌ diphosphate(3-) + Farnesyl diphosphate in the intracellular. Geranyl-diphosphate:isopentenyl-diphosphate geranyltrans-transferase (EC 2.5.1.1, 2.5.1.10, 2.5.1.29), encoded by Fpps [Dper_GL17346] or qm [Dper_GL21354].
- Farnesyl diphosphate + Isopentenyl diphosphate ⇌ diphosphate(3-) + Geranylgeranyl diphosphate in the intracellular. trans,trans-Farnesyl-diphosphate:isopentenyl-diphosphate farnesyltranstransferase (EC 2.5.1.29), encoded by qm [Dper_GL21354].
- Farnesyl diphosphate + Isopentenyl diphosphate ⇌ diphosphate(3-) + Dehydrodolichol diphosphate in the intracellular. (2E,6E)-farnesyl-diphosphate:isopentenyl-diphosphate cistransferase (adding 10-55 isopentenyl units) (EC 2.5.1.87), encoded by Dhdds [Dper_GL15247].
- H(+) + Farnesyl diphosphate + 7 Isopentenyl diphosphate ⇌ 7 diphosphate(3-) + all-trans-decaprenyl diphosphate in the intracellular. (2E,6E)-farnesyl-diphosphate:isopentenyl-diphosphate farnesyltranstransferase (adding 7 isopentenyl units) (EC 2.5.1.91), encoded by qless [Dper_GL13744] or Pdss2 [Dper_GL24462].
- Farnesyl diphosphate + Protein-cysteine ⇌ diphosphate(3-) + S-Farnesyl protein in the intracellular. farnesyl-diphosphate:protein-cysteine farnesyltransferase (EC 2.5.1.58), encoded by Fnta [Dper_GL18751] or Fntb [Dper_GL21606].
- H2O + S-Farnesyl protein ⇌ a peptide + Protein C-terminal S-farnesyl-L-cysteine in the intracellular. CAAX protease (EC 3.4.22.-, 3.4.24.84), encoded by Sras [Dper_GL12258] or ste24a [Dper_GL10491].
- S-adenosyl-L-homocysteine + Protein C-terminal S-farnesyl-L-cysteine methyl ester ⇌ S-adenosyl-L-methionine + Protein C-terminal S-farnesyl-L-cysteine in the intracellular. S-Adenosyl-L-methionine:protein-C-terminal-S-farnesyl-L-cysteine O-methyltransferase (EC 2.1.1.100), encoded by ste14 [Dper_GL25267].